# Protein translocation > plasmodesmata intercellular trafficking

Organism: Carica papaya
Source: MapMan bin assignment (PLAZA 5.0)

Protein translocation > plasmodesmata intercellular trafficking > regulatory protein (SIEL) (1):
- Cpa.g.sc861.1

Protein translocation > plasmodesmata intercellular trafficking > regulatory protein (MPB2C) (1):
Cpa.g.sc3.232

Identifier: 23.6
Parent bin: Protein translocation
Child terms with annotated genes: Protein translocation > plasmodesmata intercellular trafficking > regulatory protein (SIEL) (1); Protein translocation > plasmodesmata intercellular trafficking > regulatory protein (MPB2C) (1)
